MapMan bin: Enzyme classification > EC_5 isomerases
Species: Spirodela polyrhiza
Database: MapMan bin assignment (PLAZA 5.0)
Identifier: 50.5
Parent bin: Enzyme classification
Child terms with annotated genes: Enzyme classification > EC_5 isomerases > EC_5.2 cis-trans-isomerase (6); Enzyme classification > EC_5 isomerases > EC_5.3 intramolecular oxidoreductase (2); Enzyme classification > EC_5 isomerases > EC_5.4 intramolecular transferase (7)

Enzyme classification > EC_5 isomerases > EC_5.2 cis-trans-isomerase (6):
Spipo3G0083500, Spipo8G0021900, Spipo19G0024200, Spipo8G0035300, Spipo5G0012700, Spipo20G0034300

Enzyme classification > EC_5 isomerases > EC_5.3 intramolecular oxidoreductase (2):
Spipo18G0008100 Spipo28G0018200

Enzyme classification > EC_5 isomerases > EC_5.4 intramolecular transferase (7):
Spipo13G0020800, Spipo17G0007000, Spipo22G0022500, Spipo4G0095000, Spipo9G0045200, Spipo9G0045300, Spipo9G0045500
